Organism: Fusarium odoratissimum. Proteins placed by automatic annotation (unreviewed entries).

Sub-pathway: L-alanine and anthranilate from L-kynurenine
Step 1 of 1: kynureninase (EC 3.7.1.3). Genes: BNA5 (FOC4_g10008056, N1RK91), BNA5 (FOC4_g10001644, N1S4H4)
  3-hydroxy-L-kynurenine + H2O = 3-hydroxyanthranilate + L-alanine + H(+) [RHEA:25143]
  L-kynurenine + H2O = anthranilate + L-alanine + H(+) [RHEA:16813]

Pathway: L-kynurenine degradation (amino-acid degradation) in Fusarium odoratissimum.
